# Phenylalanine metabolism - Periplaneta americana (American cockroach)
KEGG pathway pame00360
Organism: Periplaneta americana (American cockroach) (Eukaryotes > Animals > Insects > other Insecta)
Genes are placed on KEGG's reference pathway by orthology. The organism may not use every step.
Class: Metabolism > Amino acid metabolism

Reactions:
* Phenylpyruvate <=> L-Phenylalanine. L-Phenylalanine + 2-Oxoglutarate <=> Phenylpyruvate + L-Glutamate (R00694, EC 2.6.1.1, 2.6.1.5). Catalysed by tyrosine aminotransferase: Tat (138696260); aspartate aminotransferase, cytoplasmic: 138697559, 138697560, 138697561, 138697562, 138697563; aspartate aminotransferase, mitochondrial: Got2 (138694776).
* Phenylpyruvate => 2-Hydroxyphenylacetate. Phenylpyruvate + Oxygen <=> 2-Hydroxyphenylacetate + CO2 (R01372, EC 1.13.11.27). Catalysed by 4-hydroxyphenylpyruvate dioxygenase: Hpd (138702836).
* Phenylpyruvate <=> 2-Hydroxy-3-phenylpropenoate (R01378, EC 5.3.2.1). Catalysed by phenylpyruvate tautomerase: 138701109.
* L-Phenylalanine => Phenethylamine. L-Phenylalanine <=> Phenethylamine + CO2 (R00699, EC 4.1.1.28). Catalysed by aromatic-L-amino-acid/L-tryptophan decarboxylase: 138706390, 138706391, Ddc (138706393).
* Phenethylamine <=> Phenylacetaldehyde. Phenethylamine + Oxygen + H2O <=> Phenylacetaldehyde + Ammonia + Hydrogen peroxide (R02613, EC 1.4.3.4). Catalysed by monoamine oxidase: 138693039, 138693362.
* L-Phenylalanine => L-Tyrosine. Tetrahydrobiopterin + L-Phenylalanine + Oxygen <=> Dihydrobiopterin + L-Tyrosine + H2O (R01795, EC 1.14.16.1). Catalysed by phenylalanine-4-hydroxylase: Hn (138702976).
